MapMan bin: Protein translocation > mitochondrion > outer mitochondrion membrane TOM translocation system
Species: Utricularia gibba
Database: MapMan bin assignment (PLAZA 5.0)
Identifier: 23.2.1
Parent bin: Protein translocation > mitochondrion
Child terms with annotated genes: Protein translocation > mitochondrion > outer mitochondrion membrane TOM translocation system > component Tom5 (1); Protein translocation > mitochondrion > outer mitochondrion membrane TOM translocation system > component Tom6 (1); Protein translocation > mitochondrion > outer mitochondrion membrane TOM translocation system > component Tom7 (1); Protein translocation > mitochondrion > outer mitochondrion membrane TOM translocation system > component Tom22 (2); Protein translocation > mitochondrion > outer mitochondrion membrane TOM translocation system > component Tom20 (3); Protein translocation > mitochondrion > outer mitochondrion membrane TOM translocation system > component Tom40 (2)

Protein translocation > mitochondrion > outer mitochondrion membrane TOM translocation system > component Tom5 (1):
unitig_744.g24380

Protein translocation > mitochondrion > outer mitochondrion membrane TOM translocation system > component Tom6 (1):
- unitig_21.g20769

Protein translocation > mitochondrion > outer mitochondrion membrane TOM translocation system > component Tom7 (1):
unitig_899.g15187

Protein translocation > mitochondrion > outer mitochondrion membrane TOM translocation system > component Tom22 (2):
- unitig_0.g2245
- unitig_52.g17406

Protein translocation > mitochondrion > outer mitochondrion membrane TOM translocation system > component Tom20 (3):
- unitig_0.g1923
- unitig_62.g23360
- unitig_748.g7074

Protein translocation > mitochondrion > outer mitochondrion membrane TOM translocation system > component Tom40 (2):
unitig_22.g5199, unitig_26.g10230
